One subsystem of EMBL GEMs Streptomyces rochei NRRL B 2410, a genome-scale metabolic model of Streptomyces rochei NRRL B 2410: 4 reactions and 4 genes.
The model file names no subsystems; reactions are grouped by the subsystem or pathway that their identifiers have in BiGG, VMH, KEGG or MetaCyc, so a group may be only a fragment of its pathway.

1. Glyoxalate carboligase, EC 4.1.1.47
   2 Glyoxylate + H+ -> 2-Hydroxy-3-oxopropanoate + CO2  (cytosol)
   Genes: WP_086878021.1

2. Glycerate kinase, EC 2.7.1.31
   ATP + (R)-Glycerate -> 3-Phospho-D-glycerate + ADP + H+  (cytosol)
   Genes: WP_086875681.1 or WP_086876575.1

3. Glycolate dehydrogenase (NAD), EC 1.1.1.79
   Glyoxylate + H+ + NADH -> Glycolate + NAD+  (cytosol)
   Genes: WP_086877878.1

4. OXACOAL, EC 6.2.1.8
   ATP + CoA + Oxalate -> AMP + Oxalyl-CoA + Diphosphate  (cytosol)

Subsystem: Glyoxylate Metabolism